MapMan bin: Enzyme classification > EC_6 ligases > EC_6.2 ligase forming carbon-sulfur bond
Species: Miscanthus sinensis
Database: MapMan bin assignment (PLAZA 5.0)
Identifier: 50.6.2
Parent bin: Enzyme classification > EC_6 ligases

Genes assigned to this bin (9):
Misin06G213800, Misin06G203100, Misin19G046900, Misin16G044000, Misin05G214200, Misin17G035600, Misin10G018500, Misin09G155800, Misin10G133300
